L-homocysteine biosynthesis in Saccharopolyspora gloriosae

Class: Amino-acid biosynthesis. Proteins placed by automatic annotation (unreviewed entries).

Sub-pathway: L-homocysteine from S-adenosyl-L-homocysteine
Step 1 of 1: adenosylhomocysteinase (EC 3.13.2.1). Genes: ahcY (BJ969_002883, A0A840NID7)
  S-adenosyl-L-homocysteine + H2O = L-homocysteine + adenosine [RHEA:21708]
